# Toll-like receptor signaling pathway - Vicia villosa (hairy vetch)
KEGG pathway vvo04620
Organism: Vicia villosa (hairy vetch) (Eukaryotes > Plants > Eudicots > Pea family)
Projected from a reference pathway through KEGG orthologs, so not all of it need apply to this organism.
Class: Organismal Systems > Immune system

## Interactions and regulation (reference wiring, genes placed by orthology)
Key: -> activation, -| inhibition, => induced expression, =| repressed expression, --- binding, -+- dissociation, ..> indirect effect, -/- lost interaction, ... state change.
131598679 [MAP2K1] phosphorylates 131601938 [ERK]/131626546 [ERK]

## Genes
131598679: mitogen-activated protein kinase kinase 1 [K04368; EC 2.7.12.2]
131601938: mitogen-activated protein kinase 13-like [K04371; EC 2.7.11.24]
131626546: mitogen-activated protein kinase homolog NTF6-like [K04371; EC 2.7.11.24]
131602158: rac-like GTP-binding protein RAC1 [K04392]
131625437: rac-like GTP-binding protein RAC2 [K04392]
131636685: rac-like GTP-binding protein ARAC7 [K04392]
